Carnitine metabolism in Paracoccus denitrificans PD1222

Class: Amine and polyamine metabolism. Proteins placed by automatic annotation (unreviewed entries).

Member: carnitine 3-dehydrogenase (EC 1.1.1.108). Genes: Pden_5073 (A1BC89)
  carnitine + NAD(+) = 3-dehydrocarnitine + NADH + H(+) [RHEA:19265]
